Organism: Halcyon senegalensis. Proteins placed by automatic annotation (unreviewed entries).

Other members. Genes: Urm1 (HALSEN_R07231, A0A851YEA9), Elp4 (HALSEN_R12491, A0A851YMF2), Elp2 (HALSEN_R08094, A0A851YTY1), Elp1 (HALSEN_R02713, A0A851Z0L4)

Pathway: 5-methoxycarbonylmethyl-2-thiouridine-tRNA biosynthesis (trna modification) in Halcyon senegalensis.
